Glutathione metabolism in Cohnella nanjingensis

Class: Sulfur metabolism. Proteins placed by automatic annotation (unreviewed entries).

Member: gamma-glutamyltransferase (EC 2.3.2.2); glutathione gamma-glutamate hydrolase (EC 3.4.19.13). Genes: ggt (H7C19_32935, A0A7X0VJ01)
  an N-terminal (5-L-glutamyl)-[peptide] + an alpha-amino acid = 5-L-glutamyl amino acid + an N-terminal L-alpha-aminoacyl-[peptide] [RHEA:23904]
  glutathione + H2O = L-cysteinylglycine + L-glutamate [RHEA:28807]
  an S-substituted glutathione + H2O = an S-substituted L-cysteinylglycine + L-glutamate [RHEA:59468]
